Menaquinone biosynthesis in Acinetobacter nectaris CIP 110549

Class: Quinol/quinone metabolism. Proteins placed by automatic annotation (unreviewed entries).

Sub-pathway: menaquinol from 1,4-dihydroxy-2-naphthoate
Step 2 of 2: demethylmenaquinone methyltransferase (EC 2.1.1.163); 2-methoxy-6-polyprenyl-1,4-benzoquinol methylase (EC 2.1.1.201). Genes: ubiE (P256_01408, V2TP52)
  a 2-demethylmenaquinol + S-adenosyl-L-methionine = a menaquinol + S-adenosyl-L-homocysteine + H(+) [RHEA:42640]
  a 2-methoxy-6-(all-trans-polyprenyl)benzene-1,4-diol + S-adenosyl-L-methionine = a 5-methoxy-2-methyl-3-(all-trans-polyprenyl)benzene-1,4-diol + S-adenosyl-L-homocysteine + H(+) [RHEA:28286]
